Organism: Rhodoferax lacus. Proteins placed by automatic annotation (unreviewed entries).

Member: D-alanine--D-alanine ligase (EC 6.3.2.4). Genes: ddl (DIC66_15705, A0A3E1R943)
  2 D-alanine + ATP = D-alanyl-D-alanine + ADP + phosphate + H(+) [RHEA:11224]
Member: UDP-N-acetylmuramate dehydrogenase (EC 1.3.1.98). Genes: murB (DIC66_07770, A0A3E1REE3)
  UDP-N-acetyl-alpha-D-muramate + NADP(+) = UDP-N-acetyl-3-O-(1-carboxyvinyl)-alpha-D-glucosamine + NADPH + H(+) [RHEA:12248]
Member: glutamate racemase (EC 5.1.1.3). Genes: murI (DIC66_00340, A0A3E1RHX8)
  L-glutamate = D-glutamate [RHEA:12813]
Member: UDP-N-acetylmuramoyl-L-alanine--D-glutamate ligase (EC 6.3.2.9). Genes: murD (DIC66_15725, A0A3E1R978)
  UDP-N-acetyl-alpha-D-muramoyl-L-alanine + D-glutamate + ATP = UDP-N-acetyl-alpha-D-muramoyl-L-alanyl-D-glutamate + ADP + phosphate + H(+) [RHEA:16429]
Member: UDP-N-acetylglucosamine 1-carboxyvinyltransferase (EC 2.5.1.7). Genes: murA (DIC66_04225, A0A3E1RG00)
  phosphoenolpyruvate + UDP-N-acetyl-alpha-D-glucosamine = UDP-N-acetyl-3-O-(1-carboxyvinyl)-alpha-D-glucosamine + phosphate [RHEA:18681]
Member: UDP-N-acetylmuramate--L-alanine ligase (EC 6.3.2.8). Genes: murC (DIC66_15710, A0A3E1R949)
  UDP-N-acetyl-alpha-D-muramate + L-alanine + ATP = UDP-N-acetyl-alpha-D-muramoyl-L-alanine + ADP + phosphate + H(+) [RHEA:23372]
Member: UDP-N-acetylmuramoyl-L-alanyl-D-glutamate--2,6-diaminopimelate ligase (EC 6.3.2.13). Genes: murE (DIC66_15740, A0A3E1R941)
  UDP-N-acetyl-alpha-D-muramoyl-L-alanyl-D-glutamate + meso-2,6-diaminopimelate + ATP = UDP-N-acetyl-alpha-D-muramoyl-L-alanyl-gamma-D-glutamyl-meso-2,6-diaminopimelate + ADP + phosphate + H(+) [RHEA:23676]
Member: peptidoglycan glycosyltransferase (EC 2.4.99.28). Genes: pbpC (DIC66_17885, A0A3E1R858), mrdB (DIC66_15570, A0A3E1R924), mtgA (DIC66_15590, A0A3E1R928), ftsW (DIC66_15720, A0A3E1R9C8), DIC66_09085 (A0A3E1RDY1), DIC66_04105 (A0A3E1REW4)
  [GlcNAc-(1->4)-Mur2Ac(oyl-L-Ala-gamma-D-Glu-L-Lys-D-Ala-D-Ala)](n)-di-trans,octa-cis-undecaprenyl diphosphate + beta-D-GlcNAc-(1->4)-Mur2Ac(oyl-L-Ala-gamma-D-Glu-L-Lys-D-Ala-D-Ala)-di-trans,octa-cis-undecaprenyl diphosphate = [GlcNAc-(1->4)-Mur2Ac(oyl-L-Ala-gamma-D-Glu-L-Lys-D-Ala-D-Ala)](n+1)-di-trans,octa-cis-undecaprenyl diphosphate + di-trans,octa-cis-undecaprenyl diphosphate + H(+) [RHEA:23708]
Member: UDP-N-acetylmuramoyl-tripeptide--D-alanyl-D-alanine ligase (EC 6.3.2.10). Genes: murF (DIC66_15735, A0A3E1R9G1)
  D-alanyl-D-alanine + UDP-N-acetyl-alpha-D-muramoyl-L-alanyl-gamma-D-glutamyl-meso-2,6-diaminopimelate + ATP = UDP-N-acetyl-alpha-D-muramoyl-L-alanyl-gamma-D-glutamyl-meso-2,6-diaminopimeloyl-D-alanyl-D-alanine + ADP + phosphate + H(+) [RHEA:28374]
Member: phospho-N-acetylmuramoyl-pentapeptide-transferase (EC 2.7.8.13). Genes: mraY (DIC66_15730, A0A3E1R946)
  UDP-N-acetyl-alpha-D-muramoyl-L-alanyl-gamma-D-glutamyl-meso-2,6-diaminopimeloyl-D-alanyl-D-alanine + di-trans,octa-cis-undecaprenyl phosphate = di-trans,octa-cis-undecaprenyl diphospho-N-acetyl-alpha-D-muramoyl-L-alanyl-D-glutamyl-meso-2,6-diaminopimeloyl-D-alanyl-D-alanine + UMP [RHEA:28386]
Member: undecaprenyldiphospho-muramoylpentapeptide beta-N-acetylglucosaminyltransferase (EC 2.4.1.227). Genes: murG (DIC66_15715, A0A3E1R944)
  di-trans,octa-cis-undecaprenyl diphospho-N-acetyl-alpha-D-muramoyl-L-alanyl-D-glutamyl-meso-2,6-diaminopimeloyl-D-alanyl-D-alanine + UDP-N-acetyl-alpha-D-glucosamine = di-trans,octa-cis-undecaprenyl diphospho-[N-acetyl-alpha-D-glucosaminyl-(1->4)]-N-acetyl-alpha-D-muramoyl-L-alanyl-D-glutamyl-meso-2,6-diaminopimeloyl-D-alanyl-D-alanine + UDP + H(+) [RHEA:31227]
Other members. Genes: mrdA (DIC66_21420, A0A3E1R6I3), DIC66_19645 (A0A3E1R780), DIC66_17160 (A0A3E1R9L7), ftsI (DIC66_15745, A0A3E1RB38), mviN (DIC66_00135, A0A3E1RGI7), DIC66_03050 (A0A3E1RIP0)

Pathway: peptidoglycan biosynthesis (cell wall biogenesis) in Rhodoferax lacus.
